One subsystem of EMBL GEMs Janthinobacterium agaricidamnosum NBRC 102515 DSM 9628, a genome-scale metabolic model of Janthinobacterium agaricidamnosum NBRC 102515 DSM 9628: 13 reactions and 22 genes.
The model file names no subsystems; reactions are grouped by the subsystem or pathway that their identifiers have in BiGG, VMH, KEGG or MetaCyc, so a group may be only a fragment of its pathway.

reaction | equation | compartment | EC | gene rule | PMID
Alanyl aminopeptidase (cys-gly) | Cys-Gly + H2O → L-Cysteine + Glycine | cytosol | 3.4.13.18 | WP_038489276.1 or WP_038491062.1 or WP_038493872.1 or WP_038495005.1 | -
Cysteine Desulfhydrase | L-Cysteine + H2O → Hydrogen sulfide + Ammonium + Pyruvate | cytosol | 4.4.1.8 | WP_038496910.1 or WP_038499327.1 | -
Cysteine synthase | O-Acetyl-L-serine + Hydrogen sulfide → Acetate + L-Cysteine + H+ | cytosol | 2.5.1.65 | WP_038488492.1 or WP_038491833.1 or WP_038495266.1 or WP_051781278.1 | -
Cysteine desulfurase | L-Cysteine → L-Alanine + Sulfur | cytosol | - | WP_038493872.1 | -
D-cysteine desulfhydrase | D-Cysteine + H2O → Hydrogen sulfide + Ammonium + Pyruvate | cytosol | 4.4.1.15 | WP_038496910.1 | -
Sulfate adenyltransferase | ATP + GTP + H2O + Sulfate → Adenosine 5'-phosphosulfate + GDP + Phosphate + Diphosphate | cytosol | 2.7.7.4 | WP_038498161.1 or (WP_038494987.1 and WP_038494990.1) | -
Adenylyl-sulfate kinase | Adenosine 5'-phosphosulfate + ATP → ADP + H+ + 3'-Phosphoadenylyl sulfate | cytosol | 2.7.1.25 | WP_038500404.1 or WP_081905407.1 or (WP_038494987.1 and WP_038494990.1) | -
Phosphoadenylyl-sulfate reductase (thioredoxin) | 3'-Phosphoadenylyl sulfate + Reduced thioredoxin → 2 H+ + Adenosine 3',5'-bisphosphate + Sulfite + Oxidized thioredoxin | cytosol | 1.8.4.8 | WP_038488577.1 or WP_038488887.1 | -
3',5'-bisphosphate nucleotidase | H2O + Adenosine 3',5'-bisphosphate → AMP + Phosphate | cytosol | 3.1.3.7 | - | -
Phosphoadenylyl-sulfate reductase (glutaredoxin) | Glutaredoxin (reduced) + 3'-Phosphoadenylyl sulfate → Glutaredoxin (oxidized) + 2 H+ + Adenosine 3',5'-bisphosphate + Sulfite | cytosol | 1.8.4.8 | WP_038487413.1 or WP_038497305.1 | -
Serine O-acetyltransferase | Acetyl-CoA + L-Serine ⇌ O-Acetyl-L-serine + CoA | cytosol | 2.3.1.30 | WP_038490934.1 or WP_038493334.1 | -
O-acetyl-L-serine sulfhydrylase | O-Acetyl-L-serine + Thiosulfate → Acetate + S-Sulfo-L-cysteine | cytosol | 2.5.1.47 | WP_038498852.1 or WP_051781278.1 | -
S-sulfo-L-cysteine sulfite lyase | 2 Reduced glutathione + S-Sulfo-L-cysteine → L-Cysteine + Oxidized glutathione + H+ + Sulfite | cytosol | - | - | -

Genes: WP_038500404.1, WP_081905407.1, WP_038494987.1, WP_038494990.1, WP_038489276.1, WP_038491062.1, WP_038493872.1, WP_038495005.1, WP_038496910.1, WP_038499327.1, WP_038488492.1, WP_038491833.1, WP_038495266.1, WP_051781278.1, WP_038488577.1, WP_038488887.1, WP_038487413.1, WP_038497305.1, WP_038498161.1, WP_038490934.1, WP_038493334.1, WP_038498852.1

Subsystem: Cysteine Metabolism